Chorismate biosynthesis in Propionibacterium acidifaciens F0233

Class: Metabolic intermediate biosynthesis. Proteins placed by automatic annotation (unreviewed entries).

Sub-pathway: chorismate from D-erythrose 4-phosphate and phosphoenolpyruvate
Step 1 of 7: 3-deoxy-7-phosphoheptulonate synthase (EC 2.5.1.54). Genes: HMPREF0682_2086 (U2QCS8)
  D-erythrose 4-phosphate + phosphoenolpyruvate + H2O = 7-phospho-2-dehydro-3-deoxy-D-arabino-heptonate + phosphate [RHEA:14717]
Step 2 of 7: 3-dehydroquinate synthase (EC 4.2.3.4). Genes: aroB_2 (HMPREF0682_0476, U2RQ31)
  7-phospho-2-dehydro-3-deoxy-D-arabino-heptonate = 3-dehydroquinate + phosphate [RHEA:21968]
Step 2 of 7: 3-dehydroquinate synthase (EC 4.2.3.4); shikimate kinase (EC 2.7.1.71). Genes: aroB_1 (HMPREF0682_2926, U2R1L6)
  7-phospho-2-dehydro-3-deoxy-D-arabino-heptonate = 3-dehydroquinate + phosphate [RHEA:21968]
  shikimate + ATP = 3-phosphoshikimate + ADP + H(+) [RHEA:13121]
Step 3 of 7: 3-dehydroquinate dehydratase (EC 4.2.1.10). Genes: aroD_1 (HMPREF0682_2929, U2QHR4)
  3-dehydroquinate = 3-dehydroshikimate + H2O [RHEA:21096]
Step 4 of 7: shikimate dehydrogenase (NADP(+)) (EC 1.1.1.25). Genes: aroE (HMPREF0682_2927, U2SIE2)
  shikimate + NADP(+) = 3-dehydroshikimate + NADPH + H(+) [RHEA:17737]
Step 7 of 7: chorismate synthase (EC 4.2.3.5). Genes: aroC (HMPREF0682_0479, U2RYH6)
  5-O-(1-carboxyvinyl)-3-phosphoshikimate = chorismate + phosphate [RHEA:21020]
